Type II secretion/Type IV pili in Sphingopyxis alaskensis RB2256

Genome GCF_000013985.1 (Alphaproteobacteria); 9 of 27 orthologous groups present.

- GspC, Type II secretion system/type IV pili GspC/PulC/PilP protein, contains PDZ domain (COG3031): SALA_RS01570 (WP_237700907.1, 284 aa)
- GspD, Type II/type III secretion systems/type IV pilus secretin GspD/PulD/PilQ/YscC/InvG/EscC/HrcC,GspD/ SctC family (COG1450): SALA_RS01575 (WP_011540629.1, 732 aa)
- GspE, Type II secretion system/type IV pilus assembly ATPase GspE/PulE/PilB (COG2804): SALA_RS01580 (WP_011540630.1, 497 aa)
- GspF, Type II secretion system/type IV pilus membrane platform protein GspF/PulF/PilC (COG1459): SALA_RS01585 (WP_011540631.1, 405 aa)
- GspN, Type II secretion system protein GspN/PulN (COG6001): SALA_RS01625 (WP_011540639.1, 238 aa)
- GspO, Type II secretion system/type IV prepilin peptidase GspO/PulO/PilD (COG1989): SALA_RS01630 (WP_011540640.1, 260 aa)
- GspO, Type II secretion system/type IV prepilin peptidase GspO/PulO/PilD (COG2165): SALA_RS01590 (WP_237700973.1, 160 aa), SALA_RS01595 (WP_011540633.1, 162 aa), SALA_RS01600 (WP_011540634.1, 125 aa)
- PulJ, Type II secretion system protein PulJ/XcpW (COG4795): SALA_RS01605 (WP_011540635.1, 203 aa)
- PilF, Type IV pilus assembly pilotin PilF, contains TPR repeats (COG3063): SALA_RS04805 (WP_011541257.1, 613 aa), SALA_RS17380 (WP_011543034.1, 301 aa)
Not found in this genome: EpsS (COG6003), FimT (COG4970), GspL (COG4972), GspM (COG3166), GspS (COG6002), ComE (COG4796), PilO (COG3167), FimV (COG3170), PilA (COG4969), PilE (COG4968), PilJ (COG6004), PilT (COG2805), PilV (COG4967), PilW (COG4966), PilX (COG4726), PilY1 (COG3419), PilX2 (COG6006), PilY2 (COG6005)
